Glycogen metabolism in Asbolus verrucosus

Class: Glycan biosynthesis. Proteins placed by automatic annotation (unreviewed entries).

Other members. Genes: BDFB_012537 (A0A482VDG8), BDFB_003359 (A0A482VLG4), BDFB_005107 (A0A482W6Q6), BDFB_012465 (A0A482W916)
